Organism: Escherichia coli Nissle 1917
Source: ECOL316435-WGSCyc 22.0 (computationally predicted pathway/genome database)

Steps:
1. UDP-D-glucose + cellulose => cellulose + UDP (EC 2.4.1.12)
   enzyme: Cellulose synthase catalytic subunit [UDP-forming], encoded by GNBM-2122
   enzyme: Cellulose synthase, putative, encoded by GNBM-2123

Genes (2): GNBM-2122, GNBM-2123

This is the pathway cellulose biosynthesis

Identifier: PWY-1001
Pathway class: Primary Cell Wall; Secondary Cell Wall; Polysaccharides Biosynthesis
Evidence: computational
